Pathway: Shigellosis - Citrobacter amalonaticus Y19
KEGG pathway cama05131
Organism: Citrobacter amalonaticus Y19 (Prokaryotes > Bacteria > Enterobacteria > Citrobacter)
Projected from a reference pathway through KEGG orthologs, so not all of it need apply to this organism.
Class: Human Diseases > Infectious disease: bacterial

Genes
* F384_09405: flagellin [K02406]
* F384_03700: ferrous iron transporter B [K07345]
* F384_09105: hypothetical protein [K07345]
* F384_14435: hypothetical protein [K07345]
* F384_15465: fimbrial protein [K07345]
* F384_15625: fimbrial protein [K07345]
* F384_19040: fimbrial protein [K07345]
* F384_19915: hypothetical protein [K07345]
* F384_19930: fimbrial protein [K07345]
